SF3B5: predicted functional interactions
Reactome functional interaction network. Organism: Homo sapiens.

- SF3B5 has a predicted functional interaction (classifier score) with LARP7 (0.91), PRPF40B (0.90), TADA1 (0.89), TAF9 (0.89).